# Folate biosynthesis - Nitrosopumilus oxyclinae
KEGG pathway nox00790
Organism: Nitrosopumilus oxyclinae (Prokaryotes > Archaea > Nitrososphaerota > Nitrosopumilus)
The steps and any description are KEGG's general ones. This genome's genes are matched to them by orthology.
Class: Metabolism > Metabolism of cofactors and vitamins

PreQ1 biosynthesis, GTP => 7-Aminomethyl-7-deazaguanine (module M00988, partly present):
(1) GTP => Formamidopyrimidine nucleoside triphosphate. GTP + H2O <=> Formamidopyrimidine nucleoside triphosphate (R00428, EC 3.5.4.16). Catalysed by GTP cyclohydrolase IA: folE (C5F49_00185).
(2) Formamidopyrimidine nucleoside triphosphate => 2,5-Diaminopyrimidine nucleoside triphosphate. Formamidopyrimidine nucleoside triphosphate + H2O <=> 2,5-Diaminopyrimidine nucleoside triphosphate + Formate (R05046, EC 3.5.4.16). Catalysed by GTP cyclohydrolase IA: folE.
(3) 2,5-Diaminopyrimidine nucleoside triphosphate <=> 2,5-Diamino-6-(5'-triphosphoryl-3',4'-trihydroxy-2'-oxopentyl)-amino-4-oxopyrimidine (R05048, EC 3.5.4.16). Catalysed by GTP cyclohydrolase IA: folE.
(4) 2,5-Diamino-6-(5'-triphosphoryl-3',4'-trihydroxy-2'-oxopentyl)-amino-4-oxopyrimidine => 7,8-Dihydroneopterin 3'-triphosphate. 7,8-Dihydroneopterin 3'-triphosphate + H2O <=> 2,5-Diamino-6-(5'-triphosphoryl-3',4'-trihydroxy-2'-oxopentyl)-amino-4-oxopyrimidine (R04639, EC 3.5.4.16). Catalysed by GTP cyclohydrolase IA: folE.
(5) 7,8-Dihydroneopterin 3'-triphosphate => 6-Carboxy-5,6,7,8-tetrahydropterin. 7,8-Dihydroneopterin 3'-triphosphate + H2O <=> 6-Carboxy-5,6,7,8-tetrahydropterin + Acetaldehyde + Triphosphate (R09959, EC 4.1.2.50). Catalysed by 6-pyruvoyltetrahydropterin/6-carboxytetrahydropterin synthase: C5F49_07590.
(6) 6-Carboxy-5,6,7,8-tetrahydropterin => 7-Carboxy-7-carbaguanine. 6-Carboxy-5,6,7,8-tetrahydropterin <=> 7-Carboxy-7-carbaguanine + Ammonia (R10002, EC 4.3.99.3). Catalysed by 7-carboxy-7-deazaguanine synthase: C5F49_00180.
(7) 7-Carboxy-7-carbaguanine => 7-Cyano-7-carbaguanine. 2 ATP + Ammonia + 7-Carboxy-7-carbaguanine <=> 2 AMP + 2 Diphosphate + 7-Cyano-7-carbaguanine (R09978, EC 6.3.4.20). Catalysed by 7-cyano-7-deazaguanine synthase: C5F49_00195.
(8) 7-Cyano-7-carbaguanine => 7-Aminomethyl-7-carbaguanine. Reaction R07605. No gene is listed for this step.

Further reactions:
* 6-(Hydroxymethyl)-7,8-dihydropterin => 6-Hydroxymethyl-7,8-dihydropterin diphosphate. ATP + 6-(Hydroxymethyl)-7,8-dihydropterin <=> AMP + 6-Hydroxymethyl-7,8-dihydropterin diphosphate (R03503, EC 2.7.6.3). Catalysed by 2-amino-4-hydroxy-6-hydroxymethyldihydropteridine diphosphokinase: C5F49_08120.
* 6-(Hydroxymethyl)-7,8-dihydropterin => Dihydropteroate. 6-(Hydroxymethyl)-7,8-dihydropterin + 4-Aminobenzoate <=> Dihydropteroate + H2O (R03066, EC 2.5.1.15). Catalysed by dihydropteroate synthase: folP (C5F49_08115).
* 6-Hydroxymethyl-7,8-dihydropterin diphosphate => Dihydropteroate. 6-Hydroxymethyl-7,8-dihydropterin diphosphate + 4-Aminobenzoate <=> Diphosphate + Dihydropteroate (R03067, EC 2.5.1.15). Catalysed by dihydropteroate synthase: folP.
* 7,8-Dihydroneopterin 3'-triphosphate => 6-Pyruvoyltetrahydropterin. 7,8-Dihydroneopterin 3'-triphosphate <=> 6-Pyruvoyltetrahydropterin + Triphosphate (R04286, EC 4.2.3.12). Catalysed by 6-pyruvoyltetrahydropterin/6-carboxytetrahydropterin synthase: C5F49_07590.
* 4a-Hydroxytetrahydrobiopterin => Dihydrobiopterin. 4a-Hydroxytetrahydrobiopterin <=> Dihydrobiopterin + H2O (R04734, EC 4.2.1.96). Catalysed by 4a-hydroxytetrahydrobiopterin dehydratase: C5F49_07585.

Compounds on the reference map, across all species:
GTP; Tetrahydrofolate; 5-Phospho-alpha-D-ribose 1-diphosphate; 4-Hydroxybenzoate; Chorismate; Glycolaldehyde; Dihydrobiopterin; Tetrahydrobiopterin; Dihydrofolate; Folate; 4-Aminobenzoate; Sepiapterin; Dihydropteroate; 5,6,7,8-Tetrahydromethanopterin; 6-(Hydroxymethyl)-7,8-dihydropterin; 2,5-Diamino-6-(5-phospho-D-ribosylamino)pyrimidin-4(3H)-one; Pyrimidodiazepine; 7,8-Dihydrobiopterin; THF-polyglutamate; 6-Pyruvoyltetrahydropterin; 6-Lactoyl-5,6,7,8-tetrahydropterin; 6-Hydroxymethyl-7,8-dihydropterin diphosphate; 7,8-Dihydroneopterin; 7,8-Dihydroneopterin 3'-triphosphate; Formamidopyrimidine nucleoside triphosphate; 2,5-Diaminopyrimidine nucleoside triphosphate; Molybdopterin; Dihydroneopterin phosphate; Neopterin; 7,8-Dihydromethanopterin; 2,5-Diamino-6-(5'-triphosphoryl-3',4'-trihydroxy-2'-oxopentyl)-amino-4-oxopyrimidine; Biopterin; THF-L-glutamate; 4-Amino-4-deoxychorismate; 4a-Hydroxytetrahydrobiopterin; 7-Cyano-7-carbaguanine; 7-Aminomethyl-7-carbaguanine; Molybdoenzyme molybdenum cofactor; Precursor Z; Tetrahydrosarcinapterin; Adenylated molybdopterin; Guanylyl molybdenum cofactor; 6-Carboxy-5,6,7,8-tetrahydropterin; 7-Carboxy-7-carbaguanine; L-threo-Tetrahydrobiopterin; 4-(beta-D-Ribofuranosyl)aniline 5'-phosphate; N-[(7,8-Dihydropterin-6-yl)methyl]-4-(beta-D-ribofuranosyl)aniline 5'-phosphate; 7,8-Dihydroneopterin 2'-phosphate; 7,8-Dihydroneopterin 2',3'-cyclic phosphate; 5,6,7,8-Tetrahydromonapterin; 7,8-Dihydromonapterin; 7,8-Dihydroxanthopterin; 7,8-Dihydromonapterin 3'-triphosphate; 4-(beta-D-Ribofuranosyl)phenol 5'-phosphate; (8S)-3',8-Cyclo-7,8-dihydroguanosine 5'-triphosphate; Cytidylyl molybdenum cofactor; Thio-molybdenum cofactor; 6-(1'-Hydroxy-2'-oxopropyl)-tetrahydropterin

Related pathways:
* Purine metabolism; Benzoate degradation; Phenylalanine, tyrosine and tryptophan biosynthesis; One carbon pool by folate; Methane metabolism
